Organism: Digitaria exilis
Source: MapMan bin assignment (PLAZA 5.0)

Genes assigned to this bin (10):
Dexi1B01G0027530, Dexi5A01G0010940, Dexi5B01G0011220, Dexi6A01G0016720, Dexi6A01G0016730, Dexi6B01G0014330, Dexi6B01G0014340, Dexi7B01G0000060, Dexi9A01G0011660, Dexi9B01G0016640

MapMan bin: RNA biosynthesis > transcriptional regulation > transcription factor (GeBP)
Identifier: 15.5.28
Parent bin: RNA biosynthesis > transcriptional regulation
